Carbohydrate metabolism > starch metabolism > degradation > maltose metabolism > cytosolic alpha-glucan phosphorylase
Punica granatum, MapMan bin assignment (PLAZA 5.0)

Identifier: 3.2.3.5.2
Parent bin: Carbohydrate metabolism > starch metabolism > degradation > maltose metabolism

Genes assigned to this bin (1):
- PGR102G2405
